Regulon: Rsa1.0_00349.1_g00011.1 targets
Species: Raphanus sativus
Database: PlantRegMap
Method: promoter motif matches that lie in conserved elements or pass the FunTFBS conservation filter

Targets with a functional binding site (FunTFBS) (53):
Rsa1.0_01086.1_g00004.1 Rsa1.0_00015.1_g00084.1 Rsa1.0_00706.1_g00006.1 Rsa1.0_00585.1_g00003.1 Rsa1.0_02428.1_g00005.1 Rsa1.0_01047.1_g00002.1 Rsa1.0_02188.1_g00001.1 Rsa1.0_04668.1_g00003.1 Rsa1.0_00220.1_g00019.1 Rsa1.0_00997.1_g00007.1 Rsa1.0_00118.1_g00003.1 Rsa1.0_00015.1_g00083.1 Rsa1.0_01585.1_g00004.1 Rsa1.0_04390.1_g00001.1 Rsa1.0_03303.1_g00003.1 Rsa1.0_03302.1_g00005.1 Rsa1.0_00722.1_g00019.1 Rsa1.0_00748.1_g00017.1 Rsa1.0_02952.1_g00005.1 Rsa1.0_00161.1_g00011.1 Rsa1.0_00151.1_g00007.1 Rsa1.0_01749.1_g00001.1 Rsa1.0_00341.1_g00033.1 Rsa1.0_00748.1_g00018.1 Rsa1.0_00188.1_g00004.1
Rsa1.0_00181.1_g00027.1 Rsa1.0_01513.1_g00007.1 Rsa1.0_00066.1_g00003.1 Rsa1.0_03081.1_g00001.1 Rsa1.0_00548.1_g00004.1 Rsa1.0_00133.1_g00026.1 Rsa1.0_03815.1_g00002.1 Rsa1.0_01198.1_g00009.1 Rsa1.0_00220.1_g00018.1 Rsa1.0_00189.1_g00013.1 Rsa1.0_01974.1_g00002.1 Rsa1.0_00243.1_g00007.1 Rsa1.0_00502.1_g00012.1 Rsa1.0_02981.1_g00003.1 Rsa1.0_03815.1_g00003.1 Rsa1.0_01867.1_g00005.1 Rsa1.0_00197.1_g00017.1 Rsa1.0_01624.1_g00001.1 Rsa1.0_00157.1_g00038.1 Rsa1.0_00020.1_g00053.1 Rsa1.0_00203.1_g00008.1 Rsa1.0_02750.1_g00003.1 Rsa1.0_00073.1_g00015.1 Rsa1.0_01890.1_g00001.1 Rsa1.0_00163.1_g00003.1
Rsa1.0_00977.1_g00013.1 Rsa1.0_05282.1_g00004.1 Rsa1.0_00010.1_g00006.1

Targets with a motif in a conserved element (195):
Rsa1.0_01414.1_g00012.1, Rsa1.0_04113.1_g00002.1, Rsa1.0_00007.1_g00004.1, Rsa1.0_04464.1_g00002.1, Rsa1.0_01524.1_g00002.1, Rsa1.0_00181.1_g00009.1, Rsa1.0_03009.1_g00002.1, Rsa1.0_00453.1_g00019.1, Rsa1.0_01240.1_g00007.1, Rsa1.0_01245.1_g00010.1, Rsa1.0_00608.1_g00013.1, Rsa1.0_02931.1_g00003.1, Rsa1.0_00347.1_g00017.1, Rsa1.0_00782.1_g00007.1, Rsa1.0_01979.1_g00007.1, Rsa1.0_02070.1_g00003.1, Rsa1.0_01424.1_g00004.1, Rsa1.0_00032.1_g00027.1, Rsa1.0_02562.1_g00002.1, Rsa1.0_01484.1_g00003.1, Rsa1.0_02222.1_g00016.1, Rsa1.0_00237.1_g00002.1, Rsa1.0_00029.1_g00025.1, Rsa1.0_00492.1_g00006.1, Rsa1.0_00215.1_g00029.1,
Rsa1.0_01940.1_g00001.1, Rsa1.0_01059.1_g00006.1, Rsa1.0_01401.1_g00009.1, Rsa1.0_00109.1_g00009.1, Rsa1.0_02169.1_g00006.1, Rsa1.0_01612.1_g00010.1, Rsa1.0_01258.1_g00008.1, Rsa1.0_00790.1_g00006.1, Rsa1.0_00618.1_g00002.1, Rsa1.0_05823.1_g00003.1, Rsa1.0_05045.1_g00003.1, Rsa1.0_01076.1_g00009.1, Rsa1.0_00431.1_g00001.1, Rsa1.0_00211.1_g00041.1, Rsa1.0_01907.1_g00008.1, Rsa1.0_00741.1_g00003.1, Rsa1.0_05586.1_g00003.1, Rsa1.0_04666.1_g00001.1, Rsa1.0_05823.1_g00004.1, Rsa1.0_00420.1_g00011.1, Rsa1.0_02032.1_g00001.1, Rsa1.0_04846.1_g00003.1, Rsa1.0_02112.1_g00003.1, Rsa1.0_00050.1_g00001.1, Rsa1.0_03275.1_g00006.1,
Rsa1.0_01024.1_g00003.1, Rsa1.0_00087.1_g00033.1, Rsa1.0_00800.1_g00003.1, Rsa1.0_00079.1_g00019.1, Rsa1.0_00173.1_g00006.1, Rsa1.0_01536.1_g00003.1, Rsa1.0_00555.1_g00011.1, Rsa1.0_00635.1_g00009.1, Rsa1.0_01024.1_g00004.1, Rsa1.0_01081.1_g00003.1, Rsa1.0_00251.1_g00008.1, Rsa1.0_01151.1_g00007.1, Rsa1.0_03477.1_g00002.1, Rsa1.0_00037.1_g00021.1, Rsa1.0_00157.1_g00023.1, Rsa1.0_00136.1_g00012.1, Rsa1.0_03652.1_g00001.1, Rsa1.0_00096.1_g00028.1, Rsa1.0_01132.1_g00001.1, Rsa1.0_04332.1_g00004.1, Rsa1.0_01770.1_g00007.1, Rsa1.0_05199.1_g00002.1, Rsa1.0_01693.1_g00004.1, Rsa1.0_00063.1_g00026.1, Rsa1.0_04107.1_g00004.1,
Rsa1.0_03852.1_g00003.1, Rsa1.0_00878.1_g00025.1, Rsa1.0_00810.1_g00010.1, Rsa1.0_00356.1_g00009.1, Rsa1.0_02872.1_g00003.1, Rsa1.0_00119.1_g00034.1, Rsa1.0_01286.1_g00002.1, Rsa1.0_00325.1_g00009.1, Rsa1.0_00448.1_g00013.1, Rsa1.0_00140.1_g00007.1, Rsa1.0_00054.1_g00020.1, Rsa1.0_01029.1_g00016.1, Rsa1.0_01484.1_g00004.1, Rsa1.0_00007.1_g00006.1, Rsa1.0_00642.1_g00017.1, Rsa1.0_04515.1_g00001.1, Rsa1.0_00363.1_g00002.1, Rsa1.0_03713.1_g00004.1, Rsa1.0_00017.1_g00017.1, Rsa1.0_00789.1_g00001.1, Rsa1.0_00100.1_g00037.1, Rsa1.0_03477.1_g00003.1, Rsa1.0_02807.1_g00002.1, Rsa1.0_01539.1_g00002.1, Rsa1.0_05239.1_g00003.1,
Rsa1.0_00486.1_g00004.1, Rsa1.0_00632.1_g00005.1, Rsa1.0_00015.1_g00072.1, Rsa1.0_00121.1_g00039.1, Rsa1.0_00094.1_g00010.1, Rsa1.0_02612.1_g00003.1, Rsa1.0_00642.1_g00018.1, Rsa1.0_00019.1_g00027.1, Rsa1.0_01348.1_g00006.1, Rsa1.0_00788.1_g00012.1, Rsa1.0_01462.1_g00007.1, Rsa1.0_01413.1_g00012.1, Rsa1.0_00132.1_g00003.1, Rsa1.0_00181.1_g00002.1, Rsa1.0_01245.1_g00009.1, Rsa1.0_00118.1_g00020.1, Rsa1.0_00016.1_g00055.1, Rsa1.0_01204.1_g00009.1, Rsa1.0_00157.1_g00024.1, Rsa1.0_00006.1_g00052.1, Rsa1.0_00380.1_g00023.1, Rsa1.0_01605.1_g00005.1, Rsa1.0_05235.1_g00003.1, Rsa1.0_00363.1_g00003.1, Rsa1.0_00012.1_g00030.1,
Rsa1.0_06922.1_g00001.1, Rsa1.0_03614.1_g00003.1, Rsa1.0_05271.1_g00001.1, Rsa1.0_02030.1_g00004.1, Rsa1.0_01997.1_g00006.1, Rsa1.0_04111.1_g00004.1, Rsa1.0_03259.1_g00003.1, Rsa1.0_00577.1_g00006.1, Rsa1.0_00356.1_g00010.1, Rsa1.0_01462.1_g00006.1, Rsa1.0_01470.1_g00003.1, Rsa1.0_02558.1_g00002.1, Rsa1.0_00202.1_g00004.1, Rsa1.0_03133.1_g00007.1, Rsa1.0_00237.1_g00001.1, Rsa1.0_03727.1_g00001.1, Rsa1.0_00100.1_g00036.1, Rsa1.0_00017.1_g00080.1, Rsa1.0_01064.1_g00011.1, Rsa1.0_00169.1_g00011.1, Rsa1.0_00240.1_g00026.1, Rsa1.0_02981.1_g00001.1, Rsa1.0_02291.1_g00003.1, Rsa1.0_03711.1_g00006.1, Rsa1.0_01887.1_g00006.1,
Rsa1.0_05494.1_g00002.1, Rsa1.0_01946.1_g00001.1, Rsa1.0_01458.1_g00012.1, Rsa1.0_02305.1_g00006.1, Rsa1.0_00453.1_g00018.1, Rsa1.0_03430.1_g00004.1, Rsa1.0_00303.1_g00007.1, Rsa1.0_01081.1_g00002.1, Rsa1.0_01073.1_g00008.1, Rsa1.0_00184.1_g00013.1, Rsa1.0_01124.1_g00004.1, Rsa1.0_00753.1_g00001.1, Rsa1.0_00407.1_g00020.1, Rsa1.0_01603.1_g00003.1, Rsa1.0_01138.1_g00006.1, Rsa1.0_00782.1_g00006.1, Rsa1.0_00753.1_g00002.1, Rsa1.0_01010.1_g00011.1, Rsa1.0_05739.1_g00002.1, Rsa1.0_01119.1_g00015.1, Rsa1.0_00045.1_g00059.1, Rsa1.0_02592.1_g00001.1, Rsa1.0_00590.1_g00003.1, Rsa1.0_00905.1_g00014.1, Rsa1.0_03872.1_g00003.1,
Rsa1.0_00124.1_g00008.1, Rsa1.0_00556.1_g00024.1, Rsa1.0_03035.1_g00001.1, Rsa1.0_04846.1_g00004.1, Rsa1.0_03995.1_g00004.1, Rsa1.0_00077.1_g00007.1, Rsa1.0_03944.1_g00003.1, Rsa1.0_01979.1_g00006.1, Rsa1.0_03790.1_g00002.1, Rsa1.0_02432.1_g00003.1, Rsa1.0_03938.1_g00004.1, Rsa1.0_00047.1_g00031.1, Rsa1.0_01053.1_g00006.1, Rsa1.0_00094.1_g00001.1, Rsa1.0_00264.1_g00004.1, Rsa1.0_02377.1_g00006.1, Rsa1.0_00761.1_g00009.1, Rsa1.0_00112.1_g00001.1, Rsa1.0_04652.1_g00004.1, Rsa1.0_06319.1_g00001.1
